A KEGG organism pathway
Organism: Mycetomoellerius zeteki (Eukaryotes > Animals > Insects > Hymenoptera)
Genes are placed on KEGG's reference pathway by orthology. The organism may not use every step.
Only part of this genome's gene assignments is listed here.

[Interactions and regulation (reference wiring, genes placed by orthology)]
* Galphaq activates 108722318 [PLCB].
* 108722318 [PLCB] is linked to Pkc53E via Diacylglycerol.
* L-Glutamate is linked to mGluR/108720634 [GRM8], Nmdar1/Nmdar2/108722226 [GRIN3A], GluRIB and Eaat2/108728524 [SLC1A2]/108726552 [SLC1A3] (relation type not given).
* mGluR/108720634 [GRM8] activates Gbeta5 group (Gbeta5, Galphai, Gbeta13F, Ggamma30A, Ggamma1).
* Gbeta5 group inhibits Adcy2 group (Adcy2, Ac3, Adcy8, Ac13E, 108722120 [ADCY5]).
* Calcium cation/Sodium cation is linked to Nmdar1/Nmdar2/108722226 [GRIN3A] (relation type not given).
* Sodium cation is linked to GluRIB (relation type not given).
* Galphas activates Adcy2 group.
* Adcy2 group is linked to Pka-C1/108728594 [PKA] via 3',5'-Cyclic AMP.
* L-Adrenaline/L-Noradrenaline is linked to Vmat/108728522 [SLC18A1_2] (relation type not given).
* Histamine is linked to Vmat/108728522 [SLC18A1_2] (relation type not given).
* 4-Aminobutanoate is linked to GABA-B-R1/GABA-B-R2, Lcch3/Rdl/108724510 [GABRA] and Gat-a/Gat-1B/108722001 [SLC6A1] (relation type not given).
* GABA-B-R1/GABA-B-R2 activates Gbeta5 group.
* Glycine is linked to 108731389 [SLC6A5_9] (relation type not given).
* 4-Aminobutanoate is linked to VGAT (relation type not given).
* Acetylcholine is linked to mAChR-B (relation type not given).
* mAChR-B activates Galphaq.
* Glycine is linked to VGAT (relation type not given).
* Adenosine is linked to 108727911 [ADORA2A] (relation type not given).
* 108727911 [ADORA2A] activates Gbeta5 group.
* ChAT is linked to VAChT via Acetylcholine.
* Dopamine is linked to Dop1 and DAT (relation type not given).
* Dop1 activates Galphaq.
* Galphas activates 108722120 [ADCY5].
* 108722120 [ADCY5] is linked to Pka-C1/108728594 [PKA] via 3',5'-Cyclic AMP.
* Gbeta5 group inhibits 108722120 [ADCY5].
* Dopamine is linked to Vmat/108728522 [SLC18A1_2] (relation type not given).
* Serotonin is linked to 5-HT2B/5-HT2A, 5-HT7 and 5-HT1 (relation type not given).
* 5-HT1 activates Gbeta5 group.
* 5-HT7 activates Galphas.
* 5-HT2B/5-HT2A activates Galphaq.
* Serotonin is linked to Vmat/108728522 [SLC18A1_2] (relation type not given).

[Genes]
* ChAT (108731400): choline O-acetyltransferase [K00623; EC 2.3.1.6]
* Pkc53E (108723587): classical protein kinase C alpha type [K02677; EC 2.7.11.13]
* mAChR-B (108724752): muscarinic acetylcholine receptor M3 [K04131]
* Dop1 (108727377): dopamine receptor D1 [K04144]
* 5-HT1 (108728736): 5-hydroxytryptamine receptor 1 [K04153]
* 5-HT2B (108726087): 5-hydroxytryptamine receptor 2 [K04157]
* 5-HT2A (108726088): 5-hydroxytryptamine receptor 2 [K04157]
* 5-HT7 (108727186): 5-hydroxytryptamine receptor 7 [K04163]
* 108727911: adenosine receptor A2a [K04266]
* Pka-C1 (108722347): (RefSeq) cAMP-dependent protein kinase catalytic subunit [K04345; EC 2.7.11.11]
* 108728594: cAMP-dependent protein kinase catalytic subunit [K04345; EC 2.7.11.11]
* Ggamma1 (108725131): guanine nucleotide-binding protein G(I)/G(S)/G(O) subunit gamma-12 [K04347]
* Gbeta13F (108728989): guanine nucleotide-binding protein G(I)/G(S)/G(T) subunit beta-1 [K04536]
* Gbeta5 (108730197): guanine nucleotide-binding protein subunit beta-5 [K04539]
* Ggamma30A (108721776): guanine nucleotide-binding protein G(I)/G(S)/G(O) subunit gamma-13 [K04547]
* mGluR (108731713): metabotropic glutamate receptor 3 [K04606]
* 108720634: metabotropic glutamate receptor 8 [K04610]
* GABA-B-R1 (108720838): gamma-aminobutyric acid type B receptor [K04615]
* GABA-B-R2 (108721084): gamma-aminobutyric acid type B receptor [K04615]
* Galphai (108723216): guanine nucleotide-binding protein G(i) subunit alpha [K04630]
* Galphas (108729645): guanine nucleotide-binding protein G(s) subunit alpha [K04632]
* Galphaq (108728706): guanine nucleotide-binding protein G(q) subunit alpha [K04634]
* 108722001: solute carrier family 6 (neurotransmitter transporter, GABA) member 1 [K05034]
* Gat-a (108722325): solute carrier family 6 (neurotransmitter transporter, GABA) member 1 [K05034]
* Gat-1B (108724539): solute carrier family 6 (neurotransmitter transporter, GABA) member 1 [K05034]
* DAT (108728196): solute carrier family 6 (neurotransmitter transporter, dopamine) member 3 [K05036]
* 108731389: solute carrier family 6 (neurotransmitter transporter, glycine) member 5/9 [K05038]
* 108724510: gamma-aminobutyric acid receptor subunit alpha [K05175]
* Lcch3 (108724512): gamma-aminobutyric acid receptor subunit beta [K05181]
* Rdl (108731231): gamma-aminobutyric acid receptor subunit beta [K05181]
* GluRIB (108731230): glutamate receptor 3 [K05199]
* Nmdar1 (108726635): glutamate receptor ionotropic, NMDA 1 [K05208]
* Nmdar2 (108725650): glutamate receptor ionotropic, NMDA 2B [K05210]
* 108722226: glutamate receptor ionotropic, NMDA 3A [K05213]
* Eaat2 (108727416): solute carrier family 1 (glial high affinity glutamate transporter), member 2 [K05613]
* 108728524: solute carrier family 1 (glial high affinity glutamate transporter), member 2 [K05613]
* 108726552: solute carrier family 1 (glial high affinity glutamate transporter), member 3 [K05614]
* 108722318: 1-phosphatidylinositol 4,5-bisphosphate phosphodiesterase [K05858; EC 3.1.4.11]
* Adcy2 (108730119): adenylate cyclase 2 [K08042; EC 4.6.1.1]
* Ac3 (108731300): adenylate cyclase 3 [K08043; EC 4.6.1.1]
* 108722120: adenylate cyclase 5 [K08045; EC 4.6.1.1]
* Adcy8 (108724001): adenylate cyclase 8 [K08048; EC 4.6.1.1]
* Ac13E (108723621): adenylate cyclase 9 [K08049; EC 4.6.1.1]
* Vmat (108728399): MFS transporter, DHA1 family, solute carrier family 18 (vesicular amine transporter), member A1/2 [K08155]
* 108728522: MFS transporter, DHA1 family, solute carrier family 18 (vesicular amine transporter), member A1/2 [K08155]
* 108725421: solute carrier family 5 (high affinity choline transporter), member 7 [K14387]
* VAChT (108731399): MFS transporter, DHA1 family, solute carrier family 18 (vesicular acetylcholine transporter), member A3 [K14636]
* VGAT (108725946): solute carrier family 32 (vesicular inhibitory amino acid transporter) [K15015]

The pathway described above: Neuroactive ligand signaling - Mycetomoellerius zeteki
KEGG pathway mzt04082
Class: Environmental Information Processing > Signaling molecules and interaction
